Starch and sucrose metabolism - Salvelinus fontinalis (brook trout)
KEGG pathway sfon00500
Organism: Salvelinus fontinalis (brook trout) (Eukaryotes > Animals > Fishes > other Teleostei)
The steps and any description are KEGG's general ones. This genome's genes are matched to them by orthology.
Class: Metabolism > Carbohydrate metabolism

Glycogen biosynthesis, glucose-1P => glycogen/starch (module M00854, complete in this genome)
1. D-Glucose 1-phosphate => UDP-glucose. UTP + D-Glucose 1-phosphate <=> Diphosphate + UDP-glucose (R00289, EC 2.7.7.9). Catalysed by UTP--glucose-1-phosphate uridylyltransferase: 129838540, 129839454, 129864879.
2. UDP-glucose => Amylose. UDP-glucose + Amylose <=> UDP + Amylose (R00292, EC 2.4.1.11). Catalysed by glycogen synthase: 129833981, 129833982, gys2 (129838429); glycogenin: 129823278, gyg2 (129840552), 129858928, 129859768.
3. From the substrate of step 1: D-Glucose 1-phosphate => ADP-glucose. Reaction R00948. No gene is listed for this step.
4. ADP-glucose => Amylose. Reaction R02421. No gene is listed for this step.
5. Amylose <=> Starch (R02110, EC 2.4.1.18). Catalysed by 1,4-alpha-glucan branching enzyme: 129822492, gbe1a (129864151).

Glycogen degradation, glycogen => glucose-6P (module M00855, complete in this genome)
1. Starch => D-Glucose 1-phosphate. Starch + Orthophosphate <=> Amylose + D-Glucose 1-phosphate (R02111, EC 2.4.1.1). Catalysed by glycogen phosphorylase: pygl (129811316), 129813247, 129835098, pygb (129836233), pygma (129863349), 129865844, 129869052; glycogen debranching enzyme: 129814265, 129822890, agla (129823914).
2. D-Glucose 1-phosphate <=> D-Glucose 6-phosphate (R08639, EC 5.4.2.2). Catalysed by phosphoglucomutase: 129814414, 129855526.

Further reactions
  D-Glucose => D-Glucose 6-phosphate. ATP + D-Glucose <=> ADP + D-Glucose 6-phosphate (R00299, EC 2.7.1.1, 2.7.1.2). Catalysed by hexokinase: 129818234, 129826536, 129828673, 129837207, 129839303, 129853478, hk1 (129860358), hkdc1 (129860365); glucokinase: 129826740, gck (129853805).
  D-Glucose 6-phosphate => D-Glucose. D-Glucose 6-phosphate + H2O <=> D-Glucose + Orthophosphate (R00303, EC 3.1.3.9). Catalysed by glucose-6-phosphatase: 129821295, 129827780, g6pc3 (129828857), 129829210, g6pc1a.1 (129829212), 129833158, 129841000.
  alpha,alpha-Trehalose => D-Glucose. alpha,alpha-Trehalose + H2O <=> 2 D-Glucose (R00010, EC 3.2.1.28). Catalysed by alpha,alpha-trehalase: treh (129831737).
  D-Glucose 6-phosphate <=> D-Fructose 6-phosphate (R00771, EC 5.3.1.9). Catalysed by glucose-6-phosphate isomerase: 129834670, 129854452, gpia (129862118).
  D-Glucose 1-phosphate => alpha-D-Glucose 1,6-bisphosphate. 3-Phospho-D-glyceroyl phosphate + D-Glucose 1-phosphate <=> 3-Phospho-D-glycerate + alpha-D-Glucose 1,6-bisphosphate (R01660, EC 2.7.1.106). Catalysed by glucose-1,6-bisphosphate synthase: pgm2l1 (129832464).
  Cellobiose => D-Glucose. Cellobiose + H2O <=> 2 D-Glucose (R00306, EC 3.2.1.21). Catalysed by beta-glucosidase: gba3 (129835208).
  Cellodextrin => Cellobiose + D-Glucose. Cellodextrin + (n-2) H2O <=> (n-2) D-Glucose + Cellobiose (R02887, EC 3.2.1.21). Catalysed by beta-glucosidase: gba3.
  Starch => D-Glucose. Starch + H2O <=> D-Glucose + Starch (R01790, EC 3.2.1.3). Catalysed by maltase-glucoamylase: si (129831693).
  Starch <=> Dextrin + Maltose (R02112, EC 3.2.1.1). Catalysed by alpha-amylase: 129822915, 129823538.
  Maltose => D-Glucose. Maltose + H2O <=> 2 D-Glucose (R00028, EC 3.2.1.20). Catalysed by maltase-glucoamylase: si; lysosomal alpha-glucosidase: 129833629, 129833633, 129835283.
  Dextrin => D-Glucose. Dextrin + H2O <=> D-Glucose + Dextrin (R01791, EC 3.2.1.3). Catalysed by maltase-glucoamylase: si.
  Maltodextrin => Maltose. Maltodextrin + H2O <=> Maltose (R11262, EC 3.2.1.1). Catalysed by alpha-amylase: 129822915, 129823538.
  UDP-glucose => D-Glucose 1-phosphate. UDP-glucose + H2O <=> UMP + D-Glucose 1-phosphate (R00287, EC 3.6.1.9). Catalysed by ectonucleotide pyrophosphatase/phosphodiesterase family member 1/3: enpp1 (129817661), 129819777, 129824824.
  Sucrose => D-Glucose + D-Fructose. Sucrose + H2O <=> D-Fructose + D-Glucose (R00801, EC 3.2.1.20). Catalysed by maltase-glucoamylase: si; lysosomal alpha-glucosidase: 129833629, 129833633, 129835283.
  D-Fructose => D-Fructose 6-phosphate. ATP + D-Fructose <=> ADP + D-Fructose 6-phosphate (R00760, EC 2.7.1.1). Catalysed by hexokinase: 129818234, 129826536, 129828673, 129837207, 129839303, 129853478, hk1, hkdc1.
  beta-D-Glucoside => D-Glucose. beta-D-Glucoside + H2O <=> D-Glucose + ROH (R03527, EC 3.2.1.21). Catalysed by beta-glucosidase: gba3.

Other genes on the map
  pgm2 (129854907): (RefSeq) phosphoglucomutase-2 isoform X1 [K15779; EC 5.4.2.2, 5.4.2.7]

Modules complete in this genome
  Glycogen degradation, glycogen => glucose-6P (M00855)
  Glycogen biosynthesis, glucose-1P => glycogen/starch (M00854)
